DNA replication in Ceratocystis fimbriata CBS 114723

Class: Genetic information processing. Proteins placed by automatic annotation (unreviewed entries).

Member: ribonucleoside-diphosphate reductase (EC 1.17.4.1). Genes: rnr-1 (CFIMG_000209RA, A0A2C5WZB8)
  a 2'-deoxyribonucleoside 5'-diphosphate + [thioredoxin]-disulfide + H2O = a ribonucleoside 5'-diphosphate + [thioredoxin]-dithiol [RHEA:23252]
